Tetrahydrofolate biosynthesis in Pirellulimonas nuda

Class: Cofactor biosynthesis. Proteins placed by automatic annotation (unreviewed entries).

Sub-pathway: 7,8-dihydrofolate from 2-amino-4-hydroxy-6-hydroxymethyl-7,8-dihydropteridine diphosphate and 4-aminobenzoate
Step 1 of 2: dihydropteroate synthase (EC 2.5.1.15). Genes: folP (Pla175_03920, A0A518D6D8)
  (7,8-dihydropterin-6-yl)methyl diphosphate + 4-aminobenzoate = 7,8-dihydropteroate + diphosphate [RHEA:19949]

Sub-pathway: 5,6,7,8-tetrahydrofolate from 7,8-dihydrofolate
Step 1 of 1: dihydrofolate reductase (EC 1.5.1.3). Genes: dhfrIII (Pla175_05330, A0A518D6R9)
  (6S)-5,6,7,8-tetrahydrofolate + NADP(+) = 7,8-dihydrofolate + NADPH + H(+) [RHEA:15009]

Not placed at a step:
Other members. Genes: folK (Pla175_04520, A0A518D6J4), folA (Pla175_36950, A0A518DFT3)
